Btg4
Organism: Rattus norvegicus (translated from human by orthology)
Evidence: text mining, prediction, high-throughput screens or automatic expansion of pathway diagrams; not curated as such by hand
Identifier: A0A9K3Y7H5

Text-mined or predicted regulation:
Transcription factors without a cited paper, each regulates transcription of Btg4: Egr1, Mitf, Tp53 [PAZAR, DoRothEA confidence D]